Organism: Spirodela polyrhiza
Source: MapMan bin assignment (MapMan store resource 545)

Genes assigned to this bin (1):
- spipo1g0000200

MapMan bin: Protein biosynthesis > translation initiation > eIF2A-eIF5B initiator tRNA carrier complex > component eIF2A
Identifier: 17.3.3.1
Parent bin: Protein biosynthesis > translation initiation > eIF2A-eIF5B initiator tRNA carrier complex
